Lysine degradation in Phaeodactylum tricornutum (strain CCAP 1055/1)
Subsystem of Path2Models BMID000000140419, a genome-scale metabolic model of Phaeodactylum tricornutum (strain CCAP 1055/1). It holds 14 reactions and 13 genes.
The model assigns no subsystems; reactions are grouped by the KEGG pathway of their KEGG reaction, so a group may be only a fragment of its pathway. Arrows are two-way because the pipeline did not curate directions.

1. (S)-3-Hydroxybutanoyl-CoA hydro-lyase, EC 4.2.1.-, 4.2.1.116, 4.2.1.17, 4.2.1.55
   H2O + crotonoyl-CoA(4-) <=> (S)-3-hydroxybutanoyl-CoA(4-)  (intracellular)
   Genes: PHATRDRAFT_35240 or PHATRDRAFT_55192
   KEGG R03026

2. (S)-3-Hydroxybutanoyl-CoA:NAD+ oxidoreductase, EC 1.1.1.157, 1.1.1.211, 1.1.1.35
   H(+) + NADH(2-) + acetoacetyl-CoA(4-) <=> (S)-3-hydroxybutanoyl-CoA(4-) + NAD(+)  (intracellular)
   Genes: HAD2 [PHATRDRAFT_39681]
   KEGG R01975

3. N6-(L-1,3-Dicarboxypropyl)-L-lysine:NAD+ oxidoreductase, EC 1.5.1.9
   H2O + L-saccharopine + NAD(+) <=> H(+) + NADH(2-) + allysine zwitterion + L-glutamate  (intracellular)
   Genes: LKRSDH [PHATRDRAFT_54394]
   KEGG R02313

4. N6-(L-1,3-Dicarboxypropyl)-L-lysine:NADP+ oxidoreductase, EC 1.5.1.10, 1.5.1.9
   H2O + L-saccharopine + NADP(+) <=> H(+) + allysine zwitterion + NADPH + L-glutamate  (intracellular)
   Genes: LKRSDH [PHATRDRAFT_54394]
   KEGG R02315

5. Butanoyl-CoA:(acceptor) 2,3-oxidoreductase, EC 1.3.1.44, 1.3.8.1, 1.3.99.2
   H(+) + NADH(2-) + crotonoyl-CoA(4-) <=> butanoyl-CoA + NAD(+)  (intracellular)
   Genes: ACD1 [PHATR_25932] or AOX1 [PHATRDRAFT_19979] or PHATRDRAFT_20310
   KEGG R01171

6. N6-(L-1,3-Dicarboxypropyl)-L-lysine:NAD+ oxidoreductase (L-lysine-forming), EC 1.5.1.7
   H2O + L-saccharopine + NAD(+) <=> H(+) + NADH(2-) + 2-oxoglutarate + L-lysinium(1+)  (intracellular)
   Genes: LKRSDH [PHATRDRAFT_54394]
   KEGG R00715

7. N6-(L-1,3-Dicarboxypropyl)-L-lysine:NADP+ oxidoreductase (L-lysine-forming), EC 1.5.1.7, 1.5.1.8
   H2O + L-saccharopine + NADP(+) <=> H(+) + 2-oxoglutarate + NADPH + L-lysinium(1+)  (intracellular)
   Genes: LKRSDH [PHATRDRAFT_54394]
   KEGG R00716

8. Acetyl-CoA:acetyl-CoA C-acetyltransferase, EC 2.3.1.16, 2.3.1.9
   CoA + acetoacetyl-CoA(4-) <=> 2 acetyl-CoA(4-)  (intracellular)
   Genes: PHATRDRAFT_23913
   KEGG R00238

9. S-adenosyl-L-methionine:cytochrome-c-L-lysine N6-methyltransferase, EC 2.1.1.43, 2.1.1.59, 2.1.1.60
   S-adenosyl-L-homocysteine + Protein N6,N6,N6-trimethyl-L-lysine <=> S-adenosyl-L-methionine + protein N6,N6-dimethyl-L-lysine  (intracellular)
   Genes: PHATRDRAFT_15937 or PHATRDRAFT_16875
   KEGG R04867

10. S-adenosyl-L-methionine:cytochrome-c-L-lysine N6-methyltransferase, EC 2.1.1.43, 2.1.1.59, 2.1.1.60
   S-adenosyl-L-homocysteine + protein N6,N6-dimethyl-L-lysine <=> S-adenosyl-L-methionine + Protein N6-methyl-L-lysine  (intracellular)
   Genes: PHATRDRAFT_15937 or PHATRDRAFT_16875
   KEGG R04866

11. R03875, EC 2.1.1.43, 2.1.1.59, 2.1.1.60
   H(+) + S-adenosyl-L-homocysteine + Protein N6-methyl-L-lysine <=> S-adenosyl-L-methionine + Protein lysine  (intracellular)
   Genes: PHATRDRAFT_15937 or PHATRDRAFT_16875
   KEGG R03875

12. 2-Oxoadipate:lipoamde 2-oxidoreductase(decarboxylating and acceptor-succinylating), EC 1.2.4.2
   2 H(+) + 2-oxoadipate(2-) + Enzyme N6-(lipoyl)lysine <=> CO(2) + [Dihydrolipoyllysine-residue succinyltransferase] S-glutaryldihydrolipoyllysine  (intracellular)
   Genes: OGD1 [PHATRDRAFT_29016]
   KEGG R01940

13. Glutaryl-CoA:dihydrolipoamide S-succinyltransferase, EC 2.3.1.61
   dihydrolipoylprotein + glutaryl-CoA(5-) <=> CoA + [Dihydrolipoyllysine-residue succinyltransferase] S-glutaryldihydrolipoyllysine  (intracellular)
   Genes: PHATRDRAFT_40430
   KEGG R02571

14. Glutaryl-CoA:(acceptor) 2,3-oxidoreductase (decarboxylating), EC 1.3.8.6, 1.3.99.7
   CO(2) + crotonoyl-CoA(4-) + a reduced electron-transfer flavoprotein <=> Electron-transferring flavoprotein + glutaryl-CoA(5-)  (intracellular)
   Genes: PHATR_25572
   KEGG R02488